Cobalamin transport and metabolism - Aeromonas caviae
KEGG pathway acav04980
Organism: Aeromonas caviae (Prokaryotes > Bacteria > other Gammaproteobacteria > Aeromonas)
Projected from a reference pathway through KEGG orthologs, so not all of it need apply to this organism.
Only part of this genome's gene assignments is listed here.
Class: Organismal Systems > Digestive system

Genes
  VI35_19290: 5-methyltetrahydrofolate--homocysteine methyltransferase [K00548; EC 2.1.1.13]
